Pathway: Lipoic acid metabolism - Ascidia mentula (solitary sea squirt)
KEGG pathway amen00785
Organism: Ascidia mentula (solitary sea squirt)
Genes are placed on KEGG's reference pathway by orthology. The organism may not use every step.
Only part of this genome's gene assignments is listed here.
Class: Metabolism > Metabolism of cofactors and vitamins

Glycine cleavage system (module M00621, partly present)
1) Glycine + Lipoylprotein => [Protein]-S8-aminomethyldihydrolipoyllysine + CO2. Reaction R03425.
2) [Protein]-S8-aminomethyldihydrolipoyllysine + Tetrahydrofolate <=> Dihydrolipoylprotein + 5,10-Methylenetetrahydrofolate + Ammonia (R04125, EC 2.1.2.10). Catalysed by glycine cleavage system T protein (aminomethyltransferase): LOC145898860 (145898860).
3) Dihydrolipoylprotein <=> Lipoylprotein. Dihydrolipoylprotein + NAD+ <=> Lipoylprotein + NADH + H+ (R03815, EC 1.8.1.4). Catalysed by dihydrolipoyl dehydrogenase: LOC145903993 (145903993).
4) From the substrate of step 2: Glycine + Tetrahydrofolate => Ammonia + 5,10-Methylenetetrahydrofolate. Glycine + Tetrahydrofolate + NAD+ <=> 5,10-Methylenetetrahydrofolate + Ammonia + CO2 + NADH + H+ (R01221, EC 1.4.1.27). Catalysed by dihydrolipoyl dehydrogenase: LOC145903993; glycine cleavage system T protein (aminomethyltransferase): LOC145898860.

Further reactions
- Enzyme N6-(dihydrolipoyl)lysine <=> Enzyme N6-(lipoyl)lysine. Enzyme N6-(dihydrolipoyl)lysine + NAD+ <=> Enzyme N6-(lipoyl)lysine + NADH + H+ (R07618, EC 1.8.1.4). Catalysed by dihydrolipoyl dehydrogenase: LOC145903993.
